AGORA2 Prevotella sp C561: Purine catabolism
Organism: Prevotella sp C561
9 reactions and 9 genes.
Reactions are grouped by the subsystem they have in other AGORA2 strains.

1. 5aizc decarboxylase (5AIZCDC), EC 4.1.1.21
   5-amino-1-(5-phospho-D-ribosyl)imidazole-4-carboxylate + proton => 5-amino-1-(5-phospho-D-ribosyl)imidazole + Carbon dioxide  (cytoplasm)
   Genes: (HMPREF0666_RS11350 and unknown gene) or HMPREF0666_RS11350

2. 5-Nucleotidase (IMP) (NTD11), EC 3.1.3.5, 3.1.3.99
   Water + IMP => Inosine + hydrogenphosphate  (cytoplasm)
   Genes: HMPREF0666_RS08210 or HMPREF0666_RS09880 or HMPREF0666_RS09875

3. Purine-Nucleoside Phosphorylase (Inosine) (PUNP5), EC 2.4.2.1, 2.4.2.15
   Inosine + hydrogenphosphate <=> Hypoxanthine + alpha-D-Ribose 1-phosphate  (cytoplasm)
   Genes: HMPREF0666_RS13370 or HMPREF0666_RS04355

4. Purine-Nucleoside Phosphorylase (Deoxyinosine) (PUNP6), EC 2.4.2.1, 2.4.2.4
   Deoxyinosine + hydrogenphosphate <=> 2-Deoxy-D-ribose 1-phosphate + Hypoxanthine  (cytoplasm)
   Genes: HMPREF0666_RS04355 or HMPREF0666_RS13370

5. Purine-Nucleoside Phosphorylase (Deoxyadenosine) (PUNP2), EC 2.4.2.1
   2-deoxyadenosine + hydrogenphosphate <=> 2-Deoxy-D-ribose 1-phosphate + Adenine  (cytoplasm)
   Genes: HMPREF0666_RS04355 or HMPREF0666_RS13370

6. Purine-Nucleoside Phosphorylase (Deoxyguanosine) (PUNP4), EC 2.4.2.1, 2.4.2.4
   Deoxyguanosine + hydrogenphosphate <=> 2-Deoxy-D-ribose 1-phosphate + Guanine  (cytoplasm)
   Genes: HMPREF0666_RS13370 or HMPREF0666_RS04355

7. Guanine Deaminase (GUAD), EC 3.5.4.3
   Guanine + Water + proton => Ammonium + Xanthine  (cytoplasm)
   Genes: HMPREF0666_RS14645

8. Xanthine phosphoribosyltransferase, reversible (XPPTr), EC 2.4.2.22, 2.4.2.8
   Diphosphate + Xanthosine 5-phosphate <=> 5-Phospho-alpha-D-ribose 1-diphosphate + Xanthine  (cytoplasm)
   Genes: HMPREF0666_RS09815 or HMPREF0666_RS10210

9. Purine-Nucleoside Phosphorylase (Guanosine) (PUNP3), EC 2.4.2.1, 2.4.2.15
   Guanosine + hydrogenphosphate <=> Guanine + alpha-D-Ribose 1-phosphate  (cytoplasm)
   Genes: HMPREF0666_RS04355 or HMPREF0666_RS13370

Genes: HMPREF0666_RS11350, HMPREF0666_RS14645, HMPREF0666_RS08210, HMPREF0666_RS09880, HMPREF0666_RS09875, HMPREF0666_RS04355, HMPREF0666_RS13370, HMPREF0666_RS09815, HMPREF0666_RS10210